Organism: Shimia litoralis. Proteins placed by automatic annotation (unreviewed entries).

Sub-pathway: 2-oxobutanoate from pyruvate
Step 1 of 3: (R)-citramalate synthase (EC 2.3.3.21). Genes: FAP39_09155 (A0A4U7N4J7)
  pyruvate + acetyl-CoA + H2O = (3R)-citramalate + CoA + H(+) [RHEA:19045]

Sub-pathway: L-isoleucine from 2-oxobutanoate
Step 1 of 4: acetolactate synthase (EC 2.2.1.6). Genes: FAP39_13615 (A0A4U7MXQ7), ilvN (FAP39_13610, A0A4U7MY38)
  2 pyruvate + H(+) = (2S)-2-acetolactate + CO2 [RHEA:25249]
Step 2 of 4: ketol-acid reductoisomerase (NADP(+)) (EC 1.1.1.86); ketol-acid reductoisomerase [NAD(P)(+)] (EC 1.1.1.383). Genes: ilvC (FAP39_05635, A0A4U7N6P9)
  (2R)-2,3-dihydroxy-3-methylbutanoate + NADP(+) = (2S)-2-acetolactate + NADPH + H(+) [RHEA:22068]
  (2R,3R)-2,3-dihydroxy-3-methylpentanoate + NADP(+) = (S)-2-ethyl-2-hydroxy-3-oxobutanoate + NADPH + H(+) [RHEA:13493]
Step 3 of 4: dihydroxy-acid dehydratase (EC 4.2.1.9). Genes: ilvD (FAP39_02915, A0A4U7N9T7)
  (2R)-2,3-dihydroxy-3-methylbutanoate = 3-methyl-2-oxobutanoate + H2O [RHEA:24809]
  (2R,3R)-2,3-dihydroxy-3-methylpentanoate = (S)-3-methyl-2-oxopentanoate + H2O [RHEA:27694]
Step 4 of 4: branched-chain-amino-acid transaminase (EC 2.6.1.42). Genes: ilvE (FAP39_15015, A0A4U7MVT8)
  L-isoleucine + 2-oxoglutarate = (S)-3-methyl-2-oxopentanoate + L-glutamate [RHEA:24801]
  L-valine + 2-oxoglutarate = 3-methyl-2-oxobutanoate + L-glutamate [RHEA:24813]
  L-leucine + 2-oxoglutarate = 4-methyl-2-oxopentanoate + L-glutamate [RHEA:18321]

Pathway: L-isoleucine biosynthesis (amino-acid biosynthesis) in Shimia litoralis.
